# Bacterial chemotaxis - Anaerobutyricum hallii
KEGG pathway ehl02030
Organism: Anaerobutyricum hallii (Prokaryotes > Bacteria > Clostridia > Anaerobutyricum)
Derived from the reference map by orthology, which does not show that the pathway is active here.
Class: Cellular Processes > Cell motility

Interactions and regulation (reference wiring, genes placed by orthology):
Key: -> activation, -| inhibition, => induced expression, =| repressed expression, --- binding, -+- dissociation, ..> indirect effect, -/- lost interaction, ... state change.
D-Ribose -> EHLA_0326 [rbsB]/EHLA_0468 [rbsB]
D-Galactose -> EHLA_2867 [mglB]/EHLA_2873 [mglB]

Genes:
EHLA_0326: Periplasmic binding protein domain [K10439]
EHLA_0468: Periplasmic binding protein domain [K10439]
EHLA_2867: Periplasmic binding protein domain [K10540]
EHLA_2873: Periplasmic binding protein domain [K10540]
